Pyrimidine degradation in Croceibacter atlanticus HTCC2559

Genome GCF_000196315.1 (Bacteroidota); 6 of 7 orthologous groups present.

- SsuD, Pyrimidine monooxygenase RutA (COG2141; EC 1.14.99.46): CA2559_RS10005 (WP_013187765.1, 342 aa), CA2559_RS10095 (WP_013187784.1, 316 aa)
  (1) uracil + FMNH2 + NADH + O2 = (Z)-3-ureidoacrylate + FMN + NAD(+) + H2O + H(+). (2) thymine + FMNH2 + NADH + O2 = (Z)-2-methylureidoacrylate + FMN + NAD(+) + H2O + H(+)
- PncA, Ureidoacrylate amidohydrolase (COG1335; EC 3.5.1.110): CA2559_RS11450 (WP_013188058.1, 194 aa)
  (1) (Z)-3-ureidoacrylate + H2O + H(+) = (Z)-3-aminoacrylate + NH4(+) + CO2. (2) (Z)-2-methylureidoacrylate + H2O + H(+) = (Z)-2-methylaminoacrylate + NH4(+) + CO2
- RidA, Enamine deaminase RidA (COG0251; EC 3.5.99.10): CA2559_RS07390 (WP_013187238.1, 141 aa), CA2559_RS10970 (WP_013187959.1, 126 aa)
  (1) 2-iminobutanoate + H2O = 2-oxobutanoate + NH4(+). (2) 2-iminopropanoate + H2O = pyruvate + NH4(+)
- NfnB, Malonic semialdehyde reductase (COG0778; EC 1.1.1.298): CA2559_RS04960 (WP_013186753.1, 185 aa), CA2559_RS06290 (WP_013187015.1, 214 aa), CA2559_RS10020 (WP_013187769.1, 210 aa), CA2559_RS10760 (WP_013187916.1, 197 aa)
  3-hydroxypropanoate + NADP(+) = 3-oxopropanoate + NADPH + H(+)
- YdfG, 3-hydroxy acid dehydrogenase (COG4221; 1.1.1.298;EC 1.1.1.381): CA2559_RS04735 (WP_013186708.1, 249 aa), CA2559_RS06340 (WP_013187026.1, 243 aa), CA2559_RS10520 (WP_013187869.1, 239 aa)
  3-hydroxypropanoate + NADP(+) = 3-oxopropanoate + NADPH + H(+); L-allo-threonine + NADP(+) = aminoacetone + CO2 + NADPH
- RutF, NADH-flavin reductase (COG1853; EC 1.5.1.42): CA2559_RS01700 (WP_148232833.1, 289 aa), CA2559_RS07730 (WP_013187308.1, 211 aa)
  FMNH2 + NAD(+) = FMN + NADH + 2 H(+)
Not found in this genome: UraA (COG2233)
